EMBL GEMs Sphingobacterium paucimobilis HER1398: Glycerophospholipid metabolism
Organism: Sphingobacterium paucimobilis HER1398
87 reactions and 11 genes.
The model file names no subsystems; reactions are grouped by the subsystem or pathway that their identifiers have in BiGG, VMH, KEGG or MetaCyc, so a group may be only a fragment of its pathway.

reaction | equation | compartment | EC | gene rule | PMID
2AGPGAT160: 2-acyl-glycerophospho-glycerol acyltransferase (n-C16:0) | 2-Acyl-sn-glycero-3-phosphoglycerol (n-C16:0) + ATP + Hexadecanoate (n-C16:0) → AMP + Phosphatidylglycerol (dihexadecanoyl, n-C16:0) + Diphosphate | cytosol | - | - | -
ACPPAT120: Acyl-(acyl carrier protein):phosphate acyltransferase (C12:0) | Dodecanoyl-ACP (n-C12:0ACP) + H+ + Phosphate → Acyl carrier protein + Dodecanoly-phosphate (n-C12:0) | cytosol | - | WP_021068847.1 | -
APG3PAT120: Acyl-phosphate:glycerol-3-phosphate acyltransferase (C12:0) | Dodecanoly-phosphate (n-C12:0) + Glycerol 3-phosphate → 1-dodecanoyl-sn-glycerol 3-phosphate + H+ + Phosphate | cytosol | - | WP_021068397.1 | -
AGPAT120: 1-tetradecanoyl-sn-glycerol 3-phosphate O-acyltransferase (n-C12:0) | 1-dodecanoyl-sn-glycerol 3-phosphate + Dodecanoyl-ACP (n-C12:0ACP) → Acyl carrier protein + 1,2-didodecanoyl-sn-glycerol 3-phosphate | cytosol | 2.3.1.51 | WP_021071182.1 or WP_022829235.1 | -
DASYN120: CDP-diacylglycerol synthetase (n-C12:0) | CTP + H+ + 1,2-didodecanoyl-sn-glycerol 3-phosphate → CDP-1,2-didodecanoylglycerol + Diphosphate | cytosol | 2.7.7.41 | WP_021068492.1 | -
PGSA120: Phosphatidylglycerol synthase (n-C12:0) | CDP-1,2-didodecanoylglycerol + Glycerol 3-phosphate → CMP + H+ + Phosphatidylglycerophosphate (didodecanoyl, n-C12:0) | cytosol | 2.7.8.5 | - | -
PSSA120: Phosphatidylserine syntase (n-C12:0) | CDP-1,2-didodecanoylglycerol + L-Serine → CMP + H+ + Phosphatidylserine (didodecanoyl, n-C12:0) | cytosol | 2.7.8.8 | - | -
PSD120: Phosphatidylserine decarboxylase (n-C12:0) | H+ + Phosphatidylserine (didodecanoyl, n-C12:0) → CO2 + Phosphatidylethanolamine (didodecanoyl, n-C12:0) | cytosol | 4.1.1.65 | WP_021068325.1 | -
ACPPAT140: Acyl-(acyl carrier protein):phosphate acyltransferase (C14:0) | H+ + Myristoyl-ACP (n-C14:0ACP) + Phosphate → Acyl carrier protein + Tetradecanoyl-phosphate (n-C14:0) | cytosol | - | WP_021068847.1 | -
APG3PAT140: Acyl-phosphate:glycerol-3-phosphate acyltransferase (C14:0) | Glycerol 3-phosphate + Tetradecanoyl-phosphate (n-C14:0) → 1-tetradecanoyl-sn-glycerol 3-phosphate + H+ + Phosphate | cytosol | - | WP_021068397.1 | -
AGPAT140: 1-tetradecanoyl-sn-glycerol 3-phosphate O-acyltransferase (n-C14:0) | 1-tetradecanoyl-sn-glycerol 3-phosphate + Myristoyl-ACP (n-C14:0ACP) → Acyl carrier protein + 1,2-ditetradecanoyl-sn-glycerol 3-phosphate | cytosol | 2.3.1.51 | WP_021071182.1 or WP_022829235.1 | -
DASYN140: CDP-diacylglycerol synthetase (n-C14:0) | CTP + H+ + 1,2-ditetradecanoyl-sn-glycerol 3-phosphate → CDP-1,2-ditetradecanoylglycerol + Diphosphate | cytosol | 2.7.7.41 | WP_021068492.1 | -
PSSA140: Phosphatidylserine syntase (n-C14:0) | CDP-1,2-ditetradecanoylglycerol + L-Serine → CMP + H+ + Phosphatidylserine (ditetradecanoyl, n-C14:0) | cytosol | - | - | -
PSD140: Phosphatidylserine decarboxylase (n-C14:0) | H+ + Phosphatidylserine (ditetradecanoyl, n-C14:0) → CO2 + Phosphatidylethanolamine (ditetradecanoyl, n-C14:0) | cytosol | - | WP_021068325.1 | -
ACPPAT141: Acyl-(acyl carrier protein):phosphate acyltransferase (C14:1) | H+ + Phosphate + Cis-tetradec-7-enoyl-[acyl-carrier protein] (n-C14:1) → Acyl carrier protein + Tetradecanoyl-phosphate (n-C14:1) | cytosol | - | WP_021068847.1 | -
APG3PAT141: Acyl-phosphate:glycerol-3-phosphate acyltransferase (C14:1) | Glycerol 3-phosphate + Tetradecanoyl-phosphate (n-C14:1) → 1-tetradec-7-enoyl-sn-glycerol 3-phosphate + H+ + Phosphate | cytosol | - | WP_021068397.1 | -
AGPAT141: 1-tetradec-7-enoyl-sn-glycerol 3-phosphate O-acyltransferase (n-C14:1) | 1-tetradec-7-enoyl-sn-glycerol 3-phosphate + Cis-tetradec-7-enoyl-[acyl-carrier protein] (n-C14:1) → Acyl carrier protein + 1,2-ditetradec-7-enoyl-sn-glycerol 3-phosphate | cytosol | 2.3.1.51 | WP_021071182.1 | -
ACPPAT160: Acyl-(acyl carrier protein):phosphate acyltransferase (C16:0) | H+ + Palmitoyl-ACP (n-C16:0ACP) + Phosphate → Acyl carrier protein + Hexadecanoyl-phosphate (n-C16:0) | cytosol | - | WP_021068847.1 | -
APG3PAT160: Acyl-phosphate:glycerol-3-phosphate acyltransferase (C16:0) | Glycerol 3-phosphate + Hexadecanoyl-phosphate (n-C16:0) → 1-hexadecanoyl-sn-glycerol 3-phosphate + H+ + Phosphate | cytosol | - | WP_021068397.1 | -
AGPAT160: 1-hexadecanoyl-sn-glycerol 3-phosphate O-acyltransferase (n-C16:0) | 1-hexadecanoyl-sn-glycerol 3-phosphate + Palmitoyl-ACP (n-C16:0ACP) → Acyl carrier protein + 1,2-dihexadecanoyl-sn-glycerol 3-phosphate | cytosol | 2.3.1.51 | WP_021071182.1 or WP_022829235.1 | -
DASYN160: CDP-diacylglycerol synthetase (n-C16:0) | CTP + H+ + 1,2-dihexadecanoyl-sn-glycerol 3-phosphate → CDP-1,2-dihexadecanoylglycerol + Diphosphate | cytosol | 2.7.7.41 | WP_021068492.1 | -
PSSA160: Phosphatidylserine syntase (n-C16:0) | CDP-1,2-dihexadecanoylglycerol + L-Serine → CMP + H+ + Phosphatidylserine (dihexadecanoyl, n-C16:0) | cytosol | 2.7.8.8 | - | -
PSD160: Phosphatidylserine decarboxylase (n-C16:0) | H+ + Phosphatidylserine (dihexadecanoyl, n-C16:0) → CO2 + Phosphatidylethanolamine (dihexadecanoyl, n-C16:0) | cytosol | 4.1.1.65 | WP_021068325.1 | -
ACPPAT161: Acyl-(acyl carrier protein):phosphate acyltransferase (C16:1) | H+ + Cis-hexadec-9-enoyl-[acyl-carrier protein] (n-C16:1) + Phosphate → Acyl carrier protein + Hexadecanoyl-phosphate (n-C16:1) | cytosol | - | WP_021068847.1 | -
APG3PAT161: Acyl-phosphate:glycerol-3-phosphate acyltransferase (C16:1) | Glycerol 3-phosphate + Hexadecanoyl-phosphate (n-C16:1) → 1-hexadec-9-enoyl-sn-glycerol 3-phosphate + H+ + Phosphate | cytosol | - | WP_021068397.1 | -
AGPAT161: 1-hexadec-7-enoyl-sn-glycerol 3-phosphate O-acyltransferase (n-C16:1) | 1-hexadec-9-enoyl-sn-glycerol 3-phosphate + Cis-hexadec-9-enoyl-[acyl-carrier protein] (n-C16:1) → Acyl carrier protein + 1,2-dihexadec-9-enoyl-sn-glycerol 3-phosphate | cytosol | 2.3.1.51 | WP_021071182.1 or WP_022829235.1 | -
DASYN161: CDP-diacylglycerol synthetase (n-C16:1) | CTP + H+ + 1,2-dihexadec-9-enoyl-sn-glycerol 3-phosphate → CDP-1,2-dihexadec-9-enoylglycerol + Diphosphate | cytosol | 2.7.7.41 | WP_021068492.1 | -
PSSA161: Phosphatidylserine syntase (n-C16:1) | CDP-1,2-dihexadec-9-enoylglycerol + L-Serine → CMP + H+ + Phosphatidylserine (dihexadec-9-enoyl, n-C16:1) | cytosol | 2.7.8.8 | - | -
PSD161: Phosphatidylserine decarboxylase (n-C16:1) | H+ + Phosphatidylserine (dihexadec-9-enoyl, n-C16:1) → CO2 + Phosphatidylethanolamine (dihexadec-9enoyl, n-C16:1) | cytosol | 4.1.1.65 | WP_021068325.1 | -
ACPPAT180: Acyl-(acyl carrier protein):phosphate acyltransferase (C18:0) | H+ + Octadecanoyl-ACP (n-C18:0ACP) + Phosphate → Acyl carrier protein + Octadecanoyl-phosphate (n-C18:0) | cytosol | - | WP_021068847.1 | -
APG3PAT180: Acyl-phosphate:glycerol-3-phosphate acyltransferase (C18:0) | Glycerol 3-phosphate + Octadecanoyl-phosphate (n-C18:0) → 1-octadecanoyl-sn-glycerol 3-phosphate + H+ + Phosphate | cytosol | - | WP_021068397.1 | -
AGPAT180: 1-octadecanoyl-sn-glycerol 3-phosphate O-acyltransferase (n-C18:0) | 1-octadecanoyl-sn-glycerol 3-phosphate + Octadecanoyl-ACP (n-C18:0ACP) → Acyl carrier protein + 1,2-dioctadecanoyl-sn-glycerol 3-phosphate | cytosol | 2.3.1.51 | WP_021071182.1 or WP_022829235.1 | -
DASYN180: CDP-diacylglycerol synthetase (n-C18:0) | CTP + H+ + 1,2-dioctadecanoyl-sn-glycerol 3-phosphate → CDP-1,2-dioctadecanoylglycerol + Diphosphate | cytosol | 2.7.7.41 | WP_021068492.1 | -
PSSA180: Phosphatidylserine syntase (n-C18:0) | CDP-1,2-dioctadecanoylglycerol + L-Serine → CMP + H+ + Phosphatidylserine (dioctadecanoyl, n-C18:0) | cytosol | 2.7.8.8 | - | -
PSD180: Phosphatidylserine decarboxylase (n-C18:0) | H+ + Phosphatidylserine (dioctadecanoyl, n-C18:0) → CO2 + Phosphatidylethanolamine (dioctadecanoyl, n-C18:0) | cytosol | 4.1.1.65 | WP_021068325.1 | -
ACPPAT181: Acyl-(acyl carrier protein):phosphate acyltransferase (C18:1) | H+ + Cis-octadec-11-enoyl-[acyl-carrier protein] (n-C18:1) + Phosphate → Acyl carrier protein + Octadecanoyl-phosphate (n-C18:1) | cytosol | - | WP_021068847.1 | -
APG3PAT181: Acyl-phosphate:glycerol-3-phosphate acyltransferase (C18:1) | Glycerol 3-phosphate + Octadecanoyl-phosphate (n-C18:1) → 1-octadec-11-enoyl-sn-glycerol 3-phosphate + H+ + Phosphate | cytosol | - | WP_021068397.1 | -
AGPAT181: 1-octadec-7-enoyl-sn-glycerol 3-phosphate O-acyltransferase (n-C18:1) | 1-octadec-11-enoyl-sn-glycerol 3-phosphate + Cis-octadec-11-enoyl-[acyl-carrier protein] (n-C18:1) → Acyl carrier protein + 1,2-dioctadec-11-enoyl-sn-glycerol 3-phosphate | cytosol | 2.3.1.51 | WP_021071182.1 or WP_022829235.1 | -
DASYN181: CDP-diacylglycerol synthetase (n-C18:1) | CTP + H+ + 1,2-dioctadec-11-enoyl-sn-glycerol 3-phosphate → CDP-1,2-dioctadec-11-enoylglycerol + Diphosphate | cytosol | 2.7.7.41 | WP_021068492.1 | -
PGSA181: Phosphatidylglycerol synthase (n-C18:1) | CDP-1,2-dioctadec-11-enoylglycerol + Glycerol 3-phosphate → CMP + H+ + Phosphatidylglycerophosphate (dioctadec-11-enoyl, n-C18:1) | cytosol | 2.7.8.5 | - | -
PSSA181: Phosphatidylserine syntase (n-C18:1) | CDP-1,2-dioctadec-11-enoylglycerol + L-Serine → CMP + H+ + Phosphatidylserine (dioctadec-11-enoyl, n-C18:1) | cytosol | 2.7.8.8 | - | -
PSD181: Phosphatidylserine decarboxylase (n-C18:1) | H+ + Phosphatidylserine (dioctadec-11-enoyl, n-C18:1) → CO2 + Phosphatidylethanolamine (dioctadec-11-enoyl, n-C18:1) | cytosol | 4.1.1.65 | WP_021068325.1 | -
DAGK161: Diacylglycerol kinase (n-C16:1) | 1,2-Diacyl-sn-glycerol (dihexadec-9-enoyl, n-C16:1) + ATP → ADP + H+ + 1,2-dihexadec-9-enoyl-sn-glycerol 3-phosphate | cytosol | - | - | -
DAGK181: Diacylglycerol kinase (n-C18:1) | 1,2-Diacyl-sn-glycerol (dioctadec-11-enoyl, n-C18:1) + ATP → ADP + H+ + 1,2-dioctadec-11-enoyl-sn-glycerol 3-phosphate | cytosol | - | - | -
LPLIPAL2A141: Lysophospholipase L2 (2-acylglycerophosphotidate, n-C14:1) | 2-tetradec-7-enoyl-sn-glycerol 3-phosphate + H2O → Glycerol 3-phosphate + 2 H+ + Tetradecenoate (n-C14:1) | cytosol | 3.1.1.5 | - | -
G3PAT120: Glycerol-3-phosphate acyltransferase (C12:0) | Dodecanoyl-ACP (n-C12:0ACP) + Glycerol 3-phosphate → 1-dodecanoyl-sn-glycerol 3-phosphate + Acyl carrier protein | cytosol | 2.3.1.15 | WP_021068847.1 | -
G3PAT140: Glycerol-3-phosphate acyltransferase (C14:0) | Glycerol 3-phosphate + Myristoyl-ACP (n-C14:0ACP) → 1-tetradecanoyl-sn-glycerol 3-phosphate + Acyl carrier protein | cytosol | 2.3.1.15 | WP_021068847.1 | -
G3PAT160: Glycerol-3-phosphate acyltransferase (C16:0) | Glycerol 3-phosphate + Palmitoyl-ACP (n-C16:0ACP) → 1-hexadecanoyl-sn-glycerol 3-phosphate + Acyl carrier protein | cytosol | 2.3.1.15 | WP_021068397.1 or WP_021068847.1 | -
G3PAT161: Glycerol-3-phosphate acyltransferase (C16:1) | Glycerol 3-phosphate + Cis-hexadec-9-enoyl-[acyl-carrier protein] (n-C16:1) → 1-hexadec-9-enoyl-sn-glycerol 3-phosphate + Acyl carrier protein | cytosol | 2.3.1.15 | WP_021068397.1 or WP_021068847.1 | -
G3PAT180: Glycerol-3-phosphate acyltransferase (C18:0) | Glycerol 3-phosphate + Octadecanoyl-ACP (n-C18:0ACP) → 1-octadecanoyl-sn-glycerol 3-phosphate + Acyl carrier protein | cytosol | 2.3.1.15 | WP_021068397.1 or WP_021068847.1 | -
G3PAT181: Glycerol-3-phosphate acyltransferase (C18:1) | Glycerol 3-phosphate + Cis-octadec-11-enoyl-[acyl-carrier protein] (n-C18:1) → 1-octadec-11-enoyl-sn-glycerol 3-phosphate + Acyl carrier protein | cytosol | 2.3.1.15 | WP_021068397.1 or WP_021068847.1 | -
G3PD1: Glycerol-3-phosphate dehydrogenase (NAD) | Glycerol 3-phosphate + NAD+ ⇌ Dihydroxyacetone phosphate + H+ + NADH | cytosol | 1.1.1.94 | WP_021071541.1 or WP_021071811.1 | -
2AGPEAT141: 2-acyl-glycerophospho-ethanolamine acyltransferase (n-C14:1) | 2-Acyl-sn-glycero-3-phosphoethanolamine (n-C14:1) + ATP + Tetradecenoate (n-C14:1) → AMP + Phosphatidylethanolamine (ditetradec-7-enoyl, n-C14:1) + Diphosphate | cytosol | - | - | -
LPLIPAL2A180: Lysophospholipase L2 (2-acylglycerophosphotidate, n-C18:0) | 2-octadecanoyl-sn-glycerol 3-phosphate + H2O → Glycerol 3-phosphate + 2 H+ + Octadecanoate (n-C18:0) | cytosol | 3.1.1.5 | - | -
LPLIPAL2E180: Lysophospholipase L2 (2-acylglycerophosphoethanolamine, n-C18:0) | 2-Acyl-sn-glycero-3-phosphoethanolamine (n-C18:0) + H2O → Sn-Glycero-3-phosphoethanolamine + H+ + Octadecanoate (n-C18:0) | cytosol | 3.1.1.5 | - | -
GPDDA2: Glycerophosphodiester phosphodiesterase (Glycerophosphoethanolamine) | Sn-Glycero-3-phosphoethanolamine + H2O → Ethanolamine + Glycerol 3-phosphate + H+ | cytosol | 3.1.4.46 | WP_021068534.1 or WP_021069215.1 or WP_021069975.1 | -
LPLIPAL2G120: Lysophospholipase L2 (2-acylglycerophosphoglycerol, n-C12:0) | 2-Acyl-sn-glycero-3-phosphoglycerol (n-C12:0) + H2O → Dodecanoate (n-C12:0) + Glycerophosphoglycerol + H+ | cytosol | - | - | -
2AGPGAT120: 2-acyl-glycerophospho-glycerol acyltransferase (n-C12:0) | 2-Acyl-sn-glycero-3-phosphoglycerol (n-C12:0) + ATP + Dodecanoate (n-C12:0) → AMP + Phosphatidylglycerol (didodecanoyl, n-C12:0) + Diphosphate | cytosol | - | - | -
GPDDA4: Glycerophosphodiester phosphodiesterase (Glycerophosphoglycerol) | Glycerophosphoglycerol + H2O → Glycerol + Glycerol 3-phosphate + H+ | cytosol | 3.1.4.46 | WP_021068534.1 or WP_021069215.1 or WP_021069975.1 | -
LPLIPAL2G181: Lysophospholipase L2 (2-acylglycerophosphoglycerol, n-C18:1) | 2-Acyl-sn-glycero-3-phosphoglycerol (n-C18:1) + H2O → Glycerophosphoglycerol + H+ + Octadecenoate (n-C18:1) | cytosol | - | - | -
PAPA161pp: Phosphatidate phosphatase (periplasmic, n-C16:1) | H2O + 1,2-dihexadec-9-enoyl-sn-glycerol 3-phosphate → 1,2-Diacyl-sn-glycerol (dihexadec-9-enoyl, n-C16:1) + Phosphate | periplasm | - | - | -
PAPA181pp: Phosphatidate phosphatase (periplasmic, n-C18:1) | H2O + 1,2-dioctadec-11-enoyl-sn-glycerol 3-phosphate → 1,2-Diacyl-sn-glycerol (dioctadec-11-enoyl, n-C18:1) + Phosphate | periplasm | - | - | -
PGPP120pp: Phosphatidylglycerol phosphate phosphatase (periplasm, n-C14:0) | H2O + Phosphatidylglycerophosphate (didodecanoyl, n-C12:0) → Phosphatidylglycerol (didodecanoyl, n-C12:0) + Phosphate | periplasm | 3.1.3.27 | - | -
PLIPA1G120pp: Phospholipase A1 (phosphatidylglycerol, n-C12:0) (periplasm) | H2O + Phosphatidylglycerol (didodecanoyl, n-C12:0) → 2-Acyl-sn-glycero-3-phosphoglycerol (n-C12:0) + Dodecanoate (n-C12:0) + H+ | periplasm | - | - | -
PGPP181pp: Phosphatidylglycerol phosphate phosphatase (periplasm, n-C18:1) | H2O + Phosphatidylglycerophosphate (dioctadec-11-enoyl, n-C18:1) → Phosphatidylglycerol (dioctadec-11-enoyl, n-C18:1) + Phosphate | periplasm | 3.1.3.27 | - | -
PLIPA1G181pp: Phospholipase A1 (phosphatidylglycerol, n-C18:1) (periplasm) | H2O + Phosphatidylglycerol (dioctadec-11-enoyl, n-C18:1) → 2-Acyl-sn-glycero-3-phosphoglycerol (n-C18:1) + H+ + Octadecenoate (n-C18:1) | periplasm | - | - | -
PLIPA1A141pp: Phospholipase A1 (phosphatidate, n-C14:1) (periplasm) | H2O + 1,2-ditetradec-7-enoyl-sn-glycerol 3-phosphate → 2-tetradec-7-enoyl-sn-glycerol 3-phosphate + Tetradecenoate (n-C14:1) | periplasm | 3.1.1.32 | - | -
PLIPA1A180pp: Phospholipase A1 (phosphatidate, n-C18:0) (periplasm) | H2O + 1,2-dioctadecanoyl-sn-glycerol 3-phosphate → 2-octadecanoyl-sn-glycerol 3-phosphate + Octadecanoate (n-C18:0) | periplasm | 3.1.1.32 | - | -
PLIPA1E141pp: Phospholipase A1 (phosphatidylethanolamine, n-C14:1) (periplasm) | H2O + Phosphatidylethanolamine (ditetradec-7-enoyl, n-C14:1) → 2-Acyl-sn-glycero-3-phosphoethanolamine (n-C14:1) + H+ + Tetradecenoate (n-C14:1) | periplasm | - | - | -
PLIPA1E180pp: Phospholipase A1 (phosphatidylethanolamine, n-C18:0) (periplasm) | H2O + Phosphatidylethanolamine (dioctadecanoyl, n-C18:0) → 2-Acyl-sn-glycero-3-phosphoethanolamine (n-C18:0) + H+ + Octadecanoate (n-C18:0) | periplasm | 3.1.1.32 | - | -
PLIPA1G160pp: Phospholipase A1 (phosphatidylglycerol, n-C16:0) (periplasm) | H2O + Phosphatidylglycerol (dihexadecanoyl, n-C16:0) → 2-Acyl-sn-glycero-3-phosphoglycerol (n-C16:0) + H+ + Hexadecanoate (n-C16:0) | periplasm | - | - | -
PLIPA2A120pp: Phospholipase A2 (phosphatidate, n-C12:0) (periplasm) | H2O + 1,2-didodecanoyl-sn-glycerol 3-phosphate → 1-dodecanoyl-sn-glycerol 3-phosphate + Dodecanoate (n-C12:0) + H+ | periplasm | 3.1.1.4 | - | -
LPLIPAL1A120pp: Lysophospholipase L1 (2-acylglycerophosphotidate, n-C12:0) (periplasm) | 1-dodecanoyl-sn-glycerol 3-phosphate + H2O → Dodecanoate (n-C12:0) + Glycerol 3-phosphate + H+ | periplasm | 3.1.1.5 | - | -
PLIPA2A140pp: Phospholipase A2 (phosphatidate, n-C14:0) (periplasm) | H2O + 1,2-ditetradecanoyl-sn-glycerol 3-phosphate → 1-tetradecanoyl-sn-glycerol 3-phosphate + H+ + Tetradecanoate (n-C14:0) | periplasm | 3.1.1.4 | - | -
LPLIPAL1A140pp: Lysophospholipase L1 (2-acylglycerophosphotidate, n-C14:0) (periplasm) | 1-tetradecanoyl-sn-glycerol 3-phosphate + H2O → Glycerol 3-phosphate + H+ + Tetradecanoate (n-C14:0) | periplasm | 3.1.1.5 | - | -
PLIPA2A160pp: Phospholipase A2 (phosphatidate, n-C16:0) (periplasm) | H2O + 1,2-dihexadecanoyl-sn-glycerol 3-phosphate → 1-hexadecanoyl-sn-glycerol 3-phosphate + H+ + Hexadecanoate (n-C16:0) | periplasm | 3.1.1.4 | - | -
LPLIPAL1A160pp: Lysophospholipase L1 (2-acylglycerophosphotidate, n-C16:0) (periplasm) | 1-hexadecanoyl-sn-glycerol 3-phosphate + H2O → Glycerol 3-phosphate + H+ + Hexadecanoate (n-C16:0) | periplasm | 3.1.1.5 | - | -
PLIPA2A181pp: Phospholipase A2 (phosphatidate, n-C18:1) (periplasm) | H2O + 1,2-dioctadec-11-enoyl-sn-glycerol 3-phosphate → 1-octadec-11-enoyl-sn-glycerol 3-phosphate + H+ + Octadecenoate (n-C18:1) | periplasm | - | - | -
LPLIPAL1A181pp: Lysophospholipase L1 (2-acylglycerophosphotidate, n-C18:1) (periplasm) | 1-octadec-11-enoyl-sn-glycerol 3-phosphate + H2O → Glycerol 3-phosphate + H+ + Octadecenoate (n-C18:1) | periplasm | - | - | -
PLIPA2E120pp: Phospholipase A2 (phosphatidylethanolamine, n-C12:0) (periplasm) | H2O + Phosphatidylethanolamine (didodecanoyl, n-C12:0) → 1-Acyl-sn-glycero-3-phosphoethanolamine (n-C12:0) + Dodecanoate (n-C12:0) + H+ | periplasm | - | - | -
LPLIPAL1E120pp: Lysophospholipase L1 (2-acylglycerophosphoethanolamine, n-C12:0) (periplasm) | 1-Acyl-sn-glycero-3-phosphoethanolamine (n-C12:0) + H2O → Dodecanoate (n-C12:0) + Sn-Glycero-3-phosphoethanolamine + H+ | periplasm | - | - | -
PLIPA2E140pp: Phospholipase A2 (phosphatidylethanolamine, n-C14:0) (periplasm) | H2O + Phosphatidylethanolamine (ditetradecanoyl, n-C14:0) → 1-Acyl-sn-glycero-3-phosphoethanolamine (n-C14:0) + H+ + Tetradecanoate (n-C14:0) | periplasm | - | - | -
LPLIPAL1E140pp: Lysophospholipase L1 (2-acylglycerophosphoethanolamine, n-C14:0) (periplasm) | 1-Acyl-sn-glycero-3-phosphoethanolamine (n-C14:0) + H2O → Sn-Glycero-3-phosphoethanolamine + H+ + Tetradecanoate (n-C14:0) | periplasm | - | - | -
PLIPA2E160pp: Phospholipase A2 (phosphatidylethanolamine, n-C16:0) (periplasm) | H2O + Phosphatidylethanolamine (dihexadecanoyl, n-C16:0) → 1-Acyl-sn-glycero-3-phosphoethanolamine (n-C16:0) + H+ + Hexadecanoate (n-C16:0) | periplasm | - | - | -
LPLIPAL1E160pp: Lysophospholipase L1 (2-acylglycerophosphoethanolamine, n-C16:0) (periplasm) | 1-Acyl-sn-glycero-3-phosphoethanolamine (n-C16:0) + H2O → Sn-Glycero-3-phosphoethanolamine + H+ + Hexadecanoate (n-C16:0) | periplasm | - | - | -
PLIPA2E161pp: Phospholipase A2 (phosphatidylethanolamine, n-C16:1) (periplasm) | H2O + Phosphatidylethanolamine (dihexadec-9enoyl, n-C16:1) → 1-Acyl-sn-glycero-3-phosphoethanolamine (n-C16:1) + H+ + Hexadecenoate (n-C16:1) | periplasm | - | - | -
LPLIPAL1E161pp: Lysophospholipase L1 (2-acylglycerophosphoethanolamine, n-C16:1) (periplasm) | 1-Acyl-sn-glycero-3-phosphoethanolamine (n-C16:1) + H2O → Sn-Glycero-3-phosphoethanolamine + H+ + Hexadecenoate (n-C16:1) | periplasm | - | - | -

Genes: WP_021068847.1, WP_021071182.1, WP_022829235.1, WP_021068397.1, WP_021068492.1, WP_021071541.1, WP_021071811.1, WP_021068534.1, WP_021069215.1, WP_021069975.1, WP_021068325.1